# Cysteine and methionine metabolism - Mycoplasmopsis columboralis
KEGG pathway mcou00270
Organism: Mycoplasmopsis columboralis (Prokaryotes > Bacteria > Mycoplasmatota > Mycoplasmopsis)
Derived from the reference map by orthology, which does not show that the pathway is active here.
Class: Metabolism > Amino acid metabolism

Methionine degradation (module M00035, partly present)
1. L-Methionine => S-Adenosyl-L-methionine. Orthophosphate + Diphosphate + S-Adenosyl-L-methionine <=> ATP + L-Methionine + H2O (R00177, EC 2.5.1.6). Catalysed by S-adenosylmethionine synthetase: metK (NCTC10179_00692).
2. S-Adenosyl-L-methionine => S-Adenosyl-L-homocysteine. S-Adenosyl-L-methionine + DNA cytosine <=> S-Adenosyl-L-homocysteine + 5-Methylcytosine in DNA (R04858, EC 2.1.1.37). Catalysed by DNA (cytosine-5)-methyltransferase 1: dcm (NCTC10179_00009), NCTC10179_00404.
3. S-Adenosyl-L-homocysteine => L-Homocysteine. Reaction R00192. No gene is listed for this step.
4. L-Serine + L-Homocysteine => L-Cystathionine. Reaction R01290. No gene is listed for this step.

Further reactions
  L-Methionine S-oxide => L-Methionine. L-Methionine + Thioredoxin disulfide + H2O <=> L-Methionine S-oxide + Thioredoxin (R02025, EC 1.8.4.14). Catalysed by L-methionine (R)-S-oxide reductase: msrC (NCTC10179_00451).
